Glycogen biosynthesis in Mytilus coruscus

Class: Glycan biosynthesis. Proteins placed by automatic annotation (unreviewed entries).

Member: glycogen(starch) synthase (EC 2.4.1.11). Genes: MCOR_42375 (A0A6J8DPF8)
  [(1->4)-alpha-D-glucosyl](n) + UDP-alpha-D-glucose = [(1->4)-alpha-D-glucosyl](n+1) + UDP + H(+) [RHEA:18549]
Member: UTP--glucose-1-phosphate uridylyltransferase (EC 2.7.7.9). Genes: MCOR_30739 (A0A6J8CLI4)
  alpha-D-glucose 1-phosphate + UTP + H(+) = UDP-alpha-D-glucose + diphosphate [RHEA:19889]
